One subsystem of EMBL GEMs Flavobacterium soli DSM 19725, a genome-scale metabolic model of Flavobacterium soli DSM 19725: 3 reactions and 3 genes.
The model file names no subsystems; reactions are grouped by the subsystem or pathway that their identifiers have in BiGG, VMH, KEGG or MetaCyc, so a group may be only a fragment of its pathway.

1. Adenosine 5'-phosphosulfate reductase;, EC 1.8.4.10
   Adenosine 5'-phosphosulfate + Reduced thioredoxin => AMP + 2 H+ + Sulfite + Oxidized thioredoxin  (cytosol)
   Genes: WP_026704773.1

2. Sulfite reductase (NADPH2), EC 1.8.1.2
   5 H+ + 3 NADPH + Sulfite => 3 H2O + Hydrogen sulfide + 3 NADP+  (cytosol)
   Genes: WP_026704780.1 and WP_084625942.1

3. Thiosulfate Reductase, EC 2.8.1.3
   2 Reduced glutathione + Thiosulfate <=> Oxidized glutathione + Hydrogen sulfide + Sulfite  (cytosol)

Genes: WP_026704773.1, WP_026704780.1, WP_084625942.1

Subsystem: Sulfur metabolism